A KEGG organism pathway
Organism: Dietzia sp. JS16-p6b (Prokaryotes > Bacteria > Actinomycetota > Dietzia)
The steps and any description are KEGG's general ones. This genome's genes are matched to them by orthology.

[Reactions]
* (3S,6R)-6-Isopropenyl-3-methyl-2-oxo-oxepanone => (5R)-6-Hydroxy-5-isopropenyl-2-methylhexanoate. (3S,6R)-6-Isopropenyl-3-methyl-2-oxo-oxepanone + H2O <=> (5R)-6-Hydroxy-5-isopropenyl-2-methylhexanoate (R06391, EC 3.1.1.83). Catalysed by epsilon-lactone hydrolase: CT688_03090.
* (4R,7R)-4-Isopropenyl-7-methyl-2-oxo-oxepanone => (3R)-6-Hydroxy-3-isopropenyl-heptanoate. (4R,7R)-4-Isopropenyl-7-methyl-2-oxo-oxepanone + H2O <=> (3R)-6-Hydroxy-3-isopropenyl-heptanoate (R06390, EC 3.1.1.83). Catalysed by epsilon-lactone hydrolase: CT688_03090.
* Perillyl aldehyde => Perillic acid. Perillyl aldehyde + H2O + NAD+ <=> Perillic acid + NADH + H+ (R06366, EC 1.2.1.3). Catalysed by aldehyde dehydrogenase (NAD+): CT688_12075, CT688_04800, CT688_14905.
* (3S,6S)-6-Isopropenyl-3-methyl-2-oxo-oxepanone => (5S)-6-Hydroxy-5-isopropenyl-2-methylhexanoate. (3S,6S)-6-Isopropenyl-3-methyl-2-oxo-oxepanone + H2O <=> (5S)-6-Hydroxy-5-isopropenyl-2-methylhexanoate (R06393, EC 3.1.1.83). Catalysed by epsilon-lactone hydrolase: CT688_03090.
* (4S,7R)-4-Isopropenyl-7-methyl-2-oxo-oxepanone => (3S)-6-Hydroxy-3-isopropenyl-heptanoate. (4S,7R)-4-Isopropenyl-7-methyl-2-oxo-oxepanone + H2O <=> (3S)-6-Hydroxy-3-isopropenyl-heptanoate (R06392, EC 3.1.1.83). Catalysed by epsilon-lactone hydrolase: CT688_03090.
* Limonene-1,2-epoxide => Limonene-1,2-diol. Limonene-1,2-epoxide + H2O <=> Limonene-1,2-diol (R05784, EC 3.3.2.8). Catalysed by limonene-1,2-epoxide hydrolase: CT688_13735.
* (4S)-Limonene-1,2-epoxide => (1R,2R,4S)-Limonene-1,2-diol. (4S)-Limonene-1,2-epoxide + H2O <=> (1R,2R,4S)-Limonene-1,2-diol (R09387, EC 3.3.2.8). Catalysed by limonene-1,2-epoxide hydrolase: CT688_13735.

This pathway is Limonene and pinene degradation - Dietzia sp. JS16-p6b.
KEGG pathway diz00903
Class: Metabolism > Metabolism of terpenoids and polyketides
